Methionine Metabolism in Pontibacter lucknowensis DM9
Subsystem of EMBL GEMs Pontibacter lucknowensis DM9, a genome-scale metabolic model of Pontibacter lucknowensis DM9. It holds 20 reactions and 15 genes.
The model file names no subsystems; reactions are grouped by the subsystem or pathway that their identifiers have in BiGG, VMH, KEGG or MetaCyc, so a group may be only a fragment of its pathway.

- Acetyl-CoA + L-Homoserine ⇌ CoA + O Acetyl L homoserine in the cytosol. Homoserine O trans acetylase (EC 2.3.1.31), encoded by WP_076422391.1 or WP_076422392.1.
- Hydrogen sulfide + O Acetyl L homoserine → Acetate + H+ + L-Homocysteine in the cytosol. O acetylhomoserine  thiol  lyase (EC 2.5.1.49), encoded by WP_007656192.1 or WP_076422391.1.
- S-Adenosyl-L-homocysteine + H2O ⇌ Adenosine + L-Homocysteine in the cytosol. Adenosylhomocysteinase (EC 3.3.1.1), encoded by WP_076420904.1.
- L-Homocysteine + L-Serine → L-Cystathionine + H2O in the cytosol. Cystathionine beta synthase (EC 4.2.1.22), encoded by WP_007659827.1.
- L-Cystathionine + H2O → 2-Oxobutanoate + L-Cysteine + Ammonium in the cytosol. Cystathionine g lyase (EC 4.4.1.1), encoded by WP_007656192.1 or WP_076420404.1.
- L-Cysteine + O Acetyl L homoserine → Acetate + L-Cystathionine + H+ in the cytosol. Metb1 (EC 2.5.1.48), encoded by WP_007656192.1 or WP_076422746.1.
- L-Cystathionine + H2O → L-Homocysteine + Ammonium + Pyruvate in the cytosol. Cystathionine b-lyase (EC 4.4.1.8), encoded by WP_076420404.1.
- 5-Methyltetrahydrofolate + L-Homocysteine → H+ + L-Methionine + 5,6,7,8-Tetrahydrofolate in the cytosol. Methionine synthase (EC 2.1.1.13), encoded by WP_076421364.1.
- ATP + H2O + L-Methionine → S-Adenosyl-L-methionine + Phosphate + Diphosphate in the cytosol. Methionine adenosyltransferase (EC 2.5.1.6), encoded by WP_076420935.1.
- S-Adenosyl-L-methionine + Cytosine ⇌ S-Adenosyl-L-homocysteine + H+ + 5-Methylcytosine in the cytosol. Cytosine 5 methyltransferase (EC 2.1.1.37), no gene assigned.
- H2O + L-Methionine → 2-Oxobutanoate + Ammonium + Methanethiol in the cytosol. Methionine g lyase (EC 4.4.1.11), encoded by WP_040573481.1.
- Hydrogen peroxide + L-Methionine → H2O + L-Methionine Sulfoxide in the cytosol. Methionine oxidation (spontaneous), spontaneous (no gene).
- L-Methionine Sulfoxide + Reduced thioredoxin → H2O + L-Methionine + Oxidized thioredoxin in the cytosol. L-methionine-S-oxide reductase (EC 1.8.4.14), encoded by WP_007656582.1 or WP_076422615.1.
- Hydrogen peroxide + L-Methionine → H2O + L-methionine-R-sulfoxide in the cytosol. Methionine oxidation 2 (spontaneous), spontaneous (no gene).
- L-methionine-R-sulfoxide + Reduced thioredoxin → H2O + L-Methionine + Oxidized thioredoxin in the cytosol. L-methionine-R-sulfoxide reductase (EC 1.8.4.14), encoded by WP_007656582.1 or WP_007657520.1 or (WP_007656205.1 and WP_007657520.1) or (WP_007657520.1 and WP_076421350.1).
- 5-Methyltetrahydrofolate + L-Homocysteine → L-Methionine + 5,6,7,8-Tetrahydrofolate in the cytosol. METS (EC 2.1.1.13), encoded by WP_076421364.1.
- L-Cysteine + O-Succinyl-L-homoserine → L-Cystathionine + H+ + Succinate in the cytosol. O-succinylhomoserine lyase (L-cysteine) (EC 2.5.1.48), encoded by WP_007656192.1 or WP_076420404.1 or WP_076422746.1.
- L-Homoserine + Succinyl-CoA → CoA + O-Succinyl-L-homoserine in the cytosol. Homoserine O-succinyltransferase (EC 2.3.1.46), no gene assigned.
- Hydrogen sulfide + O-Succinyl-L-homoserine → H+ + L-Homocysteine + Succinate in the cytosol. O-succinylhomoserine lyase (H2S) (EC 2.5.1.48), encoded by WP_007656192.1 or WP_076420404.1 or WP_076422391.1 or WP_076422746.1.
- H2O + O-Succinyl-L-homoserine → 2-Oxobutanoate + H+ + Ammonium + Succinate in the cytosol. O succinylhomoserine lyase  elimination   reversible (EC 4.2.99.9), encoded by WP_007656192.1 or WP_076420404.1 or WP_076422746.1.